Xylan Metabolism in Fervidobacterium gondwanense DSM 13020
Subsystem of EMBL GEMs Fervidobacterium gondwanense DSM 13020, a genome-scale metabolic model of Fervidobacterium gondwanense DSM 13020. It holds 4 reactions and 2 genes.
The model file names no subsystems; reactions are grouped by the subsystem or pathway that their identifiers have in BiGG, VMH, KEGG or MetaCyc, so a group may be only a fragment of its pathway.

1. Alpha-glucuronidase, de-branching xylan (GLCURS1)
   H2O + Xylan (4 backbone units, 1 glcur side chain) ⇌ D-Glucuronate + Xylotetraose  (cytosol)

2. Exo-xylosidase (XYLOS1)
   3 H2O + Xylotetraose ⇌ 4 D-Xylose  (cytosol)
   Genes: QO060_RS09485 or QO060_RS01130

3. Exo-xylosidase (XYLOS2)
   2 H2O + Xylotriose ⇌ 3 D-Xylose  (cytosol)
   Genes: QO060_RS09485 or QO060_RS01130

4. Exo-xylosidase (XYLOS3)
   H2O + Xylobiose ⇌ 2 D-Xylose  (cytosol)
   Genes: QO060_RS09485 or QO060_RS01130

Genes: QO060_RS09485, QO060_RS01130